L-arginine biosynthesis in Hirundo rustica rustica

Class: Amino-acid biosynthesis. Proteins placed by automatic annotation (unreviewed entries).

Sub-pathway: L-arginine from L-ornithine and carbamoyl phosphate
Step 2 of 3: argininosuccinate synthase (EC 6.3.4.5). Genes: DUI87_30111 (A0A3M0JFA5)
  L-citrulline + L-aspartate + ATP = 2-(N(omega)-L-arginino)succinate + AMP + diphosphate + H(+) [RHEA:10932]
